A KEGG organism pathway
Organism: Cyclopterus lumpus (lumpfish) (Eukaryotes > Animals > Fishes > other Teleostei)
Genes are placed on KEGG's reference pathway by orthology. The organism may not use every step.

Interactions and regulation (reference wiring, genes placed by orthology)
* Key: -> activation, -| inhibition, => induced expression, =| repressed expression, --- binding, -+- dissociation, ..> indirect effect, -/- lost interaction, ... state change.
* rab5b group (rab5b, rab5c, 117738981 [RAB5A], 117728044 [RAB5A], 117748854 [RAB5C]) --- pik3c3
* 117730775 [RAB7A]/si:dkey-13a21.4/117730347 [RAB7A] --- rilp
* rilp --- the complex of dync1h1 group (dync1h1, dync2h1, dync1i1a, dync1li2, dync1li1, dync2li1, dynll1, dynll2b, dynll2a, dynlrb1, dynlt1, 117750255 [DYNC1I], 117746151 [DYNC1I], 117732226 [DYNLRB], 117750336 [DYNLT1_3], 117741327 [DYNLT1_3]) + dctn1b group (dctn1b, dctn2, dctn3, dctn4, dctn5, actr1, actr10, 117747638 [DCTN1], 117748186 [DCTN6], 117731691 [DCTN6])
* the complex of dync1h1 group + dctn1b group --- the complex of tuba1c group (tuba1c, tuba5, 117742161 [TUBA], 117731092 [TUBA], 117742354 [TUBA], 117727250 [TUBA], 117733118 [TUBA], 117733119 [TUBA], 117733120 [TUBA], 117733121 [TUBA], 117733122 [TUBA], 117733123 [TUBA], 117733290 [TUBA], si:ch211-114n24.6, 117751049 [TUBA], 117751050 [TUBA], 117751051 [TUBA]) + tubb1 group (tubb1, tubb2b, tubb5, tubb4bl, 117745956 [TUBB], 117751336 [TUBB], zgc:65894)
* 117730775 [RAB7A]/si:dkey-13a21.4/117730347 [RAB7A] --- fyco1a/117746465 [FYCO1]
* fyco1a/117746465 [FYCO1] --- kif5ab group (kif5ab, kif5aa, klc1b, klc1a, klc3, klc2, 117749548 [KIF5], 117750309 [KIF5], 117745001 [KIF5], 117746086 [KIF5])
* kif5ab group --- the complex of tuba1c group + tubb1 group
* arl8bb/arl8ba/117733073 [ARL8] --- plekhm2
* plekhm2 -> kif5ab group
* the complex of exoc7 + exoc2 + exoc5 --- exoc4
* plekhm2 -| rab9a/rab9b/117742930 [RAB9A]
* rab9a/rab9b/117742930 [RAB9A] -> m6pr (indirect effect)
* rab9a/rab9b/117742930 [RAB9A] --- 117750134 [GCC2]
* 117750134 [GCC2] --- stx10
* 117729311 [PFN]/117746794 [PFN]/117747872 [PFN] -> actb1/actb2 (indirect effect)
* flna -> actb1/actb2 (indirect effect)
* the complex of 117732005 [ANXA2]/zgc:101785/117728501 [ANXA2] + s100a10b/s100a10a --- ahnak/si:ch211-69b7.6
* ahnak/si:ch211-69b7.6 --- actb1/actb2
* ralaa -> the complex of exoc2 + exoc4 + exoc5
* 117741205 [ARHGEF26] -> rhogb/rhogd
* rhogb/rhogd -> elmo1/elmo2
* cdc42l group (cdc42l, cdc42, 117732983 [CDC42], 117738805 [CDC42]) -> nod1; pak1/117742384 [PAK3] (indirect effect)
* pak1/117742384 [PAK3] -> myo6b/myo6a; raf1a (phosphorylation)
* myo6b/myo6a -> pik3cd group (pik3cd, pik3ca, pik3cb, pik3cg, pik3c2g, pik3c2a, pik3c2b, 117746514 [PIK3CA_B_D], 117747650 [PIK3CA_B_D], si:rp71-17i16.5) (indirect effect)
* pik3cd group is linked to cyth4b group (cyth4b, cyth1a, cyth3b, 117748435 [CYTH], 117748647 [CYTH], si:dkey-283b15.4, 117734862 [CYTH]) via Phosphatidylinositol-3,4,5-trisphosphate
* pik3cd group is linked to snx18a group (snx18a, snx9b, snx33, 117740863 [SNX9_18_33]) via 1-Phosphatidyl-1D-myo-inositol 3,4-bisphosphate
* snx18a group -> waslb/wasla; dnm2a/117726156 [DNM2] (indirect effect)
* cyth4b group -> arf6b/arf6a
* arf6b/arf6a -> arf2b/arf1/arf2a
* arf2b/arf1/arf2a -> the complex of wasf3a/wasf3b/zgc:109889 + abi1a/117745953 [ABI1] + brk1 + nckap1/nckap1l + cyfip2/cyfip1
* the complex of wasf3a/wasf3b/zgc:109889 + abi1a/117745953 [ABI1] + brk1 + nckap1/nckap1l + cyfip2/cyfip1 -> actr2a group (actr2a, arpc5b, arpc4, arpc3, arpc1a, arpc1b, arpc2, 117743777 [ACTR2], zgc:101810, 117750133 [ACTR3], 117745730 [ACTR3], 117746953 [ARPC5], 117731253 [ARPC4], zgc:86896)
* actr2a group -> actb1/actb2
* raf1a -> map2k1/map2k2b/map2k2a (phosphorylation)
* map2k1/map2k2b/map2k2a -> mapk1/mapk3 (phosphorylation)
* mapk1/mapk3 -> fosaa group (fosaa, fosab, june, jun, 117727586 [FOS])
* fosaa group => 117736885 [IL1B]; 117739248 [IL6]; cxcl8a/cxcl19/117747747 [IL8]
* nod1 -> 117745930 [RIPK2]
* 117745930 [RIPK2] -> the complex of nfkb1 + rela (indirect effect)
* the complex of nfkb1 + rela => 117736885 [IL1B]; 117739248 [IL6]; cxcl8a/cxcl19/117747747 [IL8]
* rhoab group (rhoab, rhoaa, 117730678 [RHOA], 117733461 [RHOA], 117733462 [RHOA]) -> rock2a/117727562 [ROCK2]
* rhoab group -> nod1 (indirect effect)
* rock2a/117727562 [ROCK2] -> fhod1; myl2b group (myl2b, myl12.1, myl12.2, mylpfb, mylpfa, 117736346 [MYL7], 117731387 [MYL9]) (phosphorylation)
* 117748690 [RAC1]/117734495 [RAC1] -> nod1; pak1/117742384 [PAK3] (indirect effect)
* 117748690 [RAC1]/117734495 [RAC1] -> the complex of wasf3a/wasf3b/zgc:109889 + abi1a/117745953 [ABI1] + brk1 + nckap1/nckap1l + cyfip2/cyfip1
* hsp90aa1.2 group (hsp90aa1.2, hsp90aa1.1, hsp90ab1, hsp90b1) -> 117745930 [RIPK2]
* cse1l -> kpna1/kpna3/kpna4
* kpna1/kpna3/kpna4 -> the complex of nfkb1 + rela
* pkn1a/117734731 [PKN1] -| the complex of nfkb1 + rela (indirect effect)
* tlr18/117746792 [TLR2]/117747505 [TLR2] -> the complex of myd88 + tirap
* the complex of myd88 + tirap -> irak1/irak4
* irak1/irak4 -> traf6
* traf6 -> the complex of map3k7/117751516 [MAP3K7] + tab1/tab2/tab3
* the complex of map3k7/117751516 [MAP3K7] + tab1/tab2/tab3 -> the complex of ikbkb + 117748347 [IKBKA]/117744348 [IKBKA] + ikbkg; map2k6/117735377 [MAP2K6]; map2k4a/map2k7/117749226 [MAP2K4] (phosphorylation)
* the complex of ikbkb + 117748347 [IKBKA]/117744348 [IKBKA] + ikbkg -> nfkbiaa/nfkbiab; rps3 (phosphorylation)
* nfkbiaa/nfkbiab -+- the complex of nfkb1 + rela
* rps3 -> the complex of nfkb1 + rela
* map2k4a/map2k7/117749226 [MAP2K4] -> mapk8b group (mapk8b, mapk9, mapk8a, mapk10) (phosphorylation)
* mapk8b group -> fosaa group (phosphorylation)
* map2k6/117735377 [MAP2K6] -> mapk1/mapk3; mapk14b group (mapk14b, mapk12b, mapk12a, mapk14a, mapk13, 117726208 [P38], zgc:171775) (phosphorylation)
* mapk14b group -> fosaa group
* the complex of myd88 + tirap -> irak1/irak4
* the complex of skp1 + fbxo22 -> nfkbiaa/nfkbiab (ubiquitination)
* 117727165 [TLR5]/117727225 [TLR5] -> myd88
* myd88 -> irak1/irak4
* hrasb -> raf1a
* ctnnb1/117738892 [CTNNB1] -> tcf7 group (tcf7, tcf7l1b, tcf7l2, lef1, 117740101 [TCF7L1])
* tcf7 group => myca
* tnfrsf1a/si:ch211-112c15.8 -> the complex of tradd + traf2a/traf2b/117740886 [TRAF2] + ripk1l + birc2
* the complex of tradd + traf2a/traf2b/117740886 [TRAF2] + ripk1l + birc2 -> the complex of map3k7/117751516 [MAP3K7] + tab1/tab2/tab3; fadd
* the complex of tradd + traf2a/traf2b/117740886 [TRAF2] + ripk1l + birc2 -> ripk3/117732832 [RIPK3] (phosphorylation)
* fadd -> casp10/casp8/117746199 [CASP8]
* casp10/casp8/117746199 [CASP8] -> casp3a/117737645 [CASP3]; casp7/117740104 [CASP7]
* ripk3/117732832 [RIPK3] -> 117732595 [MLKL] (phosphorylation)
* gapdh/117738814 [GAPDH] -> the complex of tradd + traf2a/traf2b/117740886 [TRAF2] + ripk1l + birc2
* rhoh/117727493 [RHOB] -> akt3b group (akt3b, akt1, akt2, 117742397 [AKT], 117743684 [AKT]) (indirect effect)
* akt3b group -| casp3a/117737645 [CASP3] (indirect effect)
* traf6 -| bcl2b (indirect effect)
* traf6 -> zgc:153993/117734463 [BAX] (indirect effect)
* zgc:153993/117734463 [BAX] -> 117744473 [CYC]/117750947 [CYC]/117739467 [CYC] (indirect effect)
* tnfsf10/117751134 [TNFSF10] -> hdr/tnfrsfa
* hdr/tnfrsfa -> fadd
* akt3b group -| the complex of pycard/117728247 [PYCARD] + 117741247 [CASP1] (indirect effect)
* the complex of pycard/117728247 [PYCARD] + 117741247 [CASP1] -> 117741247 [CASP1] (indirect effect)
* 117741247 [CASP1] -> 117736885 [IL1B]
* 117748690 [RAC1]/117734495 [RAC1] -> 117741247 [CASP1] (indirect effect)
* 117741247 [CASP1] -> 117741247 [CASP1] (indirect effect)

Genes
* podxl (117726201): podocalyxin [K06817]
* ptprc (117729165): receptor-type tyrosine-protein phosphatase C isoform X1 [K06478; EC 3.1.3.48]
* 117738981: ras-related protein Rab-5A [K07887]
* 117728044: ras-related protein Rab-5A [K07887]
* rab5b (117750149): ras-related protein Rab-5B [K07888]
* 117748854: ras-related protein Rab-5C-like [K07889]
* rab5c (117734820): ras-related protein Rab-5C [K07889]
* pik3c3 (117747790): phosphatidylinositol 3-kinase catalytic subunit type 3 isoform X1 [K00914; EC 2.7.1.137]
* 117730775: ras-related protein rab7-like [K07897; EC 3.6.5.2]
* si:dkey-13a21.4 (117730316): ras-related protein rab7 isoform X1 [K07897; EC 3.6.5.2]
* 117730347: ras-related protein rab7 [K07897; EC 3.6.5.2]
* plekhm1 (117748505): pleckstrin homology domain-containing family M member 1 [K23282]
* vps11 (117742993): vacuolar protein sorting-associated protein 11 homolog [K20179]
* vps16 (117743940): vacuolar protein sorting-associated protein 16 homolog [K20180]
* vps18 (117727905): vacuolar protein sorting-associated protein 18 homolog [K20181]
* vps33a (117736722): vacuolar protein sorting-associated protein 33A [K20182]
* vps39 (117751285): vam6/Vps39-like protein isoform X1 [K20183]
* vps41 (117749673): vacuolar protein sorting-associated protein 41 homolog isoform X1 [K20184]
* rilp (117741931): RILP-like protein 1 [K13883]
* dync1h1 (117751571): cytoplasmic dynein 1 heavy chain 1 [K10413]
* dync2h1 (117741134): LOW QUALITY PROTEIN: cytoplasmic dynein 2 heavy chain 1 [K10414]
* 117750255: dynein, cytoplasmic 1, intermediate chain 2a-like isoform X1 [K10415]
* dync1i1a (117739533): LOW QUALITY PROTEIN: cytoplasmic dynein 1 intermediate chain 1 [K10415]
* 117746151: dynein, cytoplasmic 1, intermediate chain 2a-like isoform X1 [K10415]
* dync1li2 (117748089): cytoplasmic dynein 1 light intermediate chain 2 isoform X1 [K10416]
* dync1li1 (117739483): cytoplasmic dynein 1 light intermediate chain 1 isoform X1 [K10416]
* dync2li1 (117744032): cytoplasmic dynein 2 light intermediate chain 1 isoform X1 [K10417]
* dynll1 (117736218): dynein light chain 1, cytoplasmic [K10418]
* dynll2b (117742565): dynein, light chain, LC8-type 2b [K10418]
* dynll2a (117741378): dynein, light chain, LC8-type 2a [K10418]
* dynlrb1 (117730746): dynein light chain roadblock-type 1 [K10419]
* 117732226: dynein light chain roadblock-type 2-like isoform X1 [K10419]
* 117750336: dynein light chain Tctex-type 3-like isoform X1 [K10420]
* dynlt1 (117727599): dynein light chain Tctex-type 1 [K10420]
* 117741327: dynein light chain Tctex-type 3-like [K10420]
* dctn1b (117725243): dynactin subunit 1 isoform X1 [K04648]
* 117747638: dynactin subunit 1-like isoform X1 [K04648]
* dctn2 (117730785): dynactin subunit 2 isoform X1 [K10424]
* dctn3 (117745160): dynactin subunit 3 [K10425]
* dctn4 (117737509): dynactin subunit 4 [K10426]
* dctn5 (117734963): dynactin subunit 5 [K10427]
* 117748186: dynactin subunit 6-like [K10428]
* 117731691: dynactin subunit 6-like [K10428]
* actr1 (117740717): actin related protein 1, centractin [K16575]
* actr10 (117727722): actin-related protein 10 [K16576]
* 117742161: tubulin alpha chain-like isoform X1 [K07374]
* 117731092: tubulin alpha-1B chain-like [K07374]
* 117742354: tubulin alpha-1C chain-like [K07374]
* 117727250: tubulin alpha chain-like [K07374]
* tuba1c (117732969): tubulin alpha-1C chain [K07374]
* 117733118: tubulin alpha chain-like [K07374]
* 117733119: tubulin alpha chain-like [K07374]
* 117733120: tubulin alpha chain-like [K07374]
* 117733121: tubulin alpha chain-like [K07374]
* 117733122: tubulin alpha chain-like [K07374]
* 117733123: tubulin alpha-1C chain-like isoform X1 [K07374]
* 117733290: tubulin alpha chain-like [K07374]
* si:ch211-114n24.6 (117745611): tubulin alpha-1A chain [K07374]
* 117751049: tubulin alpha chain [K07374]
* 117751050: tubulin alpha chain-like [K07374]
* 117751051: tubulin alpha chain-like [K07374]
* tuba5 (117733892): LOW QUALITY PROTEIN: tubulin alpha 5 [K07374]
* tubb1 (117730752): tubulin beta-1 chain [K07375]
* tubb2b (117736074): tubulin beta-2b chain [K07375]
* tubb5 (117745466): tubulin beta-5 chain [K07375]
* 117745956: tubulin beta chain-like isoform X1 [K07375]
* 117751336: tubulin beta-4B chain [K07375]
* tubb4bl (117734875): tubulin beta chain [K07375]
* zgc:65894 (117730304): tubulin beta-4B chain isoform X1 [K07375]
* fyco1a (117729292): FYVE and coiled-coil domain-containing protein 1 isoform X1 [K21954]
* 117746465: FYVE and coiled-coil domain-containing protein 1-like [K21954]
* arl8bb (117730817): ADP-ribosylation factor-like 8Bb [K07955]
* arl8ba (117730850): ADP-ribosylation factor-like protein 8B-A [K07955]
* 117733073: ADP-ribosylation factor-like protein 8A [K07955]
* plekhm2 (117733204): pleckstrin homology domain-containing family M member 2 isoform X1 [K15348]
* kif5ab (117731004): kinesin heavy chain isoform X1 [K10396; EC 5.6.1.3]
* 117749548: kinesin-1 heavy chain-like [K10396; EC 5.6.1.3]
* 117750309: kinesin heavy chain-like [K10396; EC 5.6.1.3]
* 117745001: kinesin heavy chain-like [K10396; EC 5.6.1.3]
* kif5aa (117733480): kinesin family member 5Aa [K10396; EC 5.6.1.3]
* 117746086: kinesin-1 heavy chain [K10396; EC 5.6.1.3]
* klc1b (117743715): kinesin light chain 1b isoform X1 [K10407]
* klc1a (117751187): kinesin light chain 1 isoform X1 [K10407]
* klc3 (117741633): kinesin light chain 3 isoform X1 [K10407]
* klc2 (117747803): kinesin light chain 2 [K10407]
* acbd3 (117727274): Golgi resident protein GCP60 isoform X1 [K23935]
* 117730678: rho-related GTP-binding protein RhoA-B [K04513]
* rhoab (117733369): rho-related GTP-binding protein RhoA-B [K04513]
* 117733461: rho-related GTP-binding protein RhoA-D [K04513]
* 117733462: rho-related GTP-binding protein RhoA-C-like [K04513]
* rhoaa (117733905): rho-related GTP-binding protein RhoA-A [K04513]
* m6pr (117745481): cation-dependent mannose-6-phosphate receptor [K10089]
* 117742930: ras-related protein Rab-9A-like [K07899]
* rab9a (117750065): ras-related protein Rab-9A [K07899]
* rab9b (117737888): ras-related protein Rab-9B [K07900]
* 117750134: GRIP and coiled-coil domain-containing protein 2 [K20282]
* stx10 (117733371): syntaxin-10 [K23937]
* 117729311: profilin-2-like isoform X1 [K05759]
* 117746794: profilin-2-like [K05759]
* 117747872: profilin-like [K05759]
* flna (117733562): filamin-A isoform X1 [K04437]
* exoc7 (117748467): exocyst complex component 7 isoform X1 [K07195]
* exoc5 (117751375): exocyst complex component 5 [K19984]
* exoc4 (117726013): exocyst complex component 4 [K06111]
* exoc2 (117729152): exocyst complex component 2 [K17637]
* ralaa (117749646): v-ral simian leukemia viral oncogene homolog Aa (ras related) [K07834]
* actb1 (117739169): actin, cytoplasmic 1 [K05692]
* actb2 (117734597): actin, cytoplasmic 2 [K05692]
* s100a10b (117745318): protein S100-A10b [K17274]
* s100a10a (117739540): protein S100-A10a isoform X1 [K17274]
* 117732005: LOW QUALITY PROTEIN: annexin A2-like [K17092]
* zgc:101785 (117738567): annexin A2 [K17092]
* 117728501: annexin A2-like [K17092]
* ahnak (117737255): neuroblast differentiation-associated protein AHNAK [K23934]
* si:ch211-69b7.6 (117732334): neuroblast differentiation-associated protein AHNAK [K23934]
* 117741205: rho guanine nucleotide exchange factor 26-like isoform X1 [K13744]
* rhogb (117742609): ras homolog family member Gb isoform X1 [K07863]
* rhogd (117737400): ras homolog gene family, member Gd [K07863]
* elmo1 (117738871): engulfment and cell motility protein 1 [K12366]
* elmo2 (117730954): engulfment and cell motility protein 2 [K18985]
* 117727562: rho-associated protein kinase 2-like [K17388; EC 2.7.11.39]
* rock2a (117751367): rho-associated protein kinase 2 isoform X1 [K17388; EC 2.7.11.39]
* myl2b (117736120): myosin, light chain 2b, regulatory, cardiac, slow [K10351]
* 117736346: myosin regulatory light chain 2, atrial isoform-like [K12754]
* 117731387: myosin regulatory light polypeptide 9 [K12755]
* myl12.1 (117749655): myosin, light chain 12, genome duplicate 1 [K12757]
* myl12.2 (117746624): myosin, light chain 12, genome duplicate 2 [K12757]
* mylpfb (117749039): myosin light chain, phosphorylatable, fast skeletal muscle b [K12758]
* mylpfa (117734734): myosin light chain, phosphorylatable, fast skeletal muscle a [K12758]
* fhod1 (117748770): FH1/FH2 domain-containing protein 1 isoform X1 [K23938]
* 117732983: cell division control protein 42 homolog [K04393]
* 117738805: cell division control protein 42 homolog [K04393]
* cdc42l (117745495): cell division cycle 42, like [K04393]
* cdc42 (117730294): cell division control protein 42 homolog [K04393]
* 117748690: ras-related C3 botulinum toxin substrate 1-like [K04392]
* 117734495: ras-related C3 botulinum toxin substrate 1 [K04392]
* nckap1 (117743750): nck-associated protein 1 isoform X1 [K05750]
* nckap1l (117730324): nck-associated protein 1-like [K05750]
* cyfip2 (117737315): cytoplasmic FMR1-interacting protein 2 isoform X1 [K05749]
* cyfip1 (117730101): cytoplasmic FMR1-interacting protein 1 homolog [K05749]
* abi1a (117749360): abl interactor 1a isoform X1 [K23649]
* 117745953: abl interactor 1-like isoform X1 [K23649]
* brk1 (117730804): probable protein BRICK1 [K05752]
* zgc:109889 (117748113): wiskott-Aldrich syndrome protein family member 3 [K06083]
* wasf3a (117742934): wiskott-Aldrich syndrome protein family member 3 [K06083]
* wasf3b (117749621): wiskott-Aldrich syndrome protein family member 3b [K06083]
* 117743777: actin-related protein 2-A [K17260]
* actr2a (117733013): actin-related protein 2-A [K17260]
* zgc:101810 (117747655): actin-related protein 2 [K17260]
* 117750133: actin-related protein 3-like [K18584]
* 117745730: actin-related protein 3 [K18584]
* arpc1a (117733603): actin-related protein 2/3 complex subunit 1A [K05757]
* arpc1b (117730446): actin-related protein 2/3 complex subunit 1B [K05757]
* zgc:86896 (117735682): actin-related protein 2/3 complex subunit 1A-A [K05757]
* arpc2 (117742858): actin-related protein 2/3 complex subunit 2 [K05758]
* arpc3 (117740137): actin-related protein 2/3 complex subunit 3 [K05756]
* 117731253: actin-related protein 2/3 complex subunit 4-like [K05755]
* arpc4 (117731390): actin-related protein 2/3 complex subunit 4 [K05755]
* arpc5b (117729622): actin-related protein 2/3 complex subunit 5b [K05754]
* 117746953: actin-related protein 2/3 complex subunit 5-like isoform X1 [K05754]
* pak1 (117728115): serine/threonine-protein kinase PAK 1 [K04409; EC 2.7.11.1]
* 117742384: LOW QUALITY PROTEIN: serine/threonine-protein kinase PAK 3-like [K05733; EC 2.7.11.1]
* myo6b (117725423): myosin VIb [K10358]
* myo6a (117727206): myosin VIa isoform X1 [K10358]
* pik3cd (117732996): phosphatidylinositol 4,5-bisphosphate 3-kinase catalytic subunit delta isoform isoform X1 [K00922; EC 2.7.1.153]
* pik3ca (117729144): phosphatidylinositol 4,5-bisphosphate 3-kinase catalytic subunit alpha isoform isoform X1 [K00922; EC 2.7.1.153]
* 117746514: phosphatidylinositol 4,5-bisphosphate 3-kinase catalytic subunit alpha isoform [K00922; EC 2.7.1.153]
* pik3cb (117741125): phosphatidylinositol 4,5-bisphosphate 3-kinase catalytic subunit beta isoform isoform X1 [K00922; EC 2.7.1.153]
* 117747650: phosphatidylinositol 4,5-bisphosphate 3-kinase catalytic subunit alpha isoform-like isoform X1 [K00922; EC 2.7.1.153]
* pik3cg (117725922): phosphatidylinositol 4,5-bisphosphate 3-kinase catalytic subunit gamma isoform [K21289; EC 2.7.1.153]
* si:rp71-17i16.5 (117734085): phosphatidylinositol 4,5-bisphosphate 3-kinase catalytic subunit gamma isoform isoform X1 [K21289; EC 2.7.1.153]
* pik3c2g (117731766): phosphatidylinositol 4-phosphate 3-kinase C2 domain-containing subunit gamma isoform X1 [K00923; EC 2.7.1.154]
* pik3c2a (117731808): phosphatidylinositol 4-phosphate 3-kinase C2 domain-containing subunit alpha [K00923; EC 2.7.1.154]
* pik3c2b (117730401): phosphatidylinositol 4-phosphate 3-kinase C2 domain-containing subunit beta isoform X1 [K00923; EC 2.7.1.154]
* 117748435: cytohesin-3 [K18441]
* 117748647: LOW QUALITY PROTEIN: cytohesin-1-like [K18441]
* cyth4b (117730840): cytohesin 4b isoform X1 [K18441]
* si:dkey-283b15.4 (117745244): cytohesin-2 isoform X1 [K18441]
* cyth1a (117734509): cytohesin-1a isoform X1 [K18441]
* 117734862: cytohesin-4-like isoform X1 [K18441]
* cyth3b (117735206): cytohesin-3 [K18441]
* arf6b (117725170): ADP-ribosylation factor 6b [K07941]
* arf6a (117727002): ADP-ribosylation factor 6a [K07941]
* arf2b (117749132): ADP-ribosylation factor 2b [K07937]
* arf1 (117746504): ADP-ribosylation factor 1 [K07937]
* arf2a (117734848): ADP-ribosylation factor 2a [K07937]
* snx18a (117736254): sorting nexin-18a [K17923]
* snx9b (117727094): sorting nexin-9b [K17923]
* snx33 (117732339): sorting nexin-33 [K17923]
* 117740863: sorting nexin-18-like [K17923]
* waslb (117726000): WASP like actin nucleation promoting factor b isoform X1 [K23612]
* wasla (117732820): WASP like actin nucleation promoting factor a isoform X1 [K23612]
* 117726156: dynamin-2-like isoform X1 [K23484; EC 3.6.5.5]
* dnm2a (117735108): dynamin-3 isoform X1 [K23484; EC 3.6.5.5]
* tlr18 (117745125): toll-like receptor 18 isoform X1 [K10159]
* 117746792: toll-like receptor 2 [K10159]
* 117747505: toll-like receptor 2 [K10159]
* tirap (117741390): toll/interleukin-1 receptor domain-containing adapter protein [K05403]
* myd88 (117749486): myeloid differentiation primary response protein MyD88 isoform X1 [K04729]
* 117727165: toll-like receptor 5 [K10168]
* 117727225: toll-like receptor 5 [K10168]
* irak1 (117733039): interleukin-1 receptor-associated kinase 1 [K04730; EC 2.7.11.1]
* irak4 (117731873): interleukin-1 receptor-associated kinase 4 isoform X1 [K04733; EC 2.7.11.1]
* traf6 (117749526): TNF receptor-associated factor 6 [K03175; EC 2.3.2.27]
* map3k7 (117727180): mitogen-activated protein kinase kinase kinase 7 isoform X1 [K04427; EC 2.7.11.25]
* 117751516: mitogen-activated protein kinase kinase kinase 7-like [K04427; EC 2.7.11.25]
* tab1 (117730776): TGF-beta-activated kinase 1 and MAP3K7-binding protein 1 isoform X1 [K04403]
* tab2 (117727088): TGF-beta-activated kinase 1 and MAP3K7-binding protein 2 isoform X1 [K04404]
* tab3 (117729460): TGF-beta-activated kinase 1 and MAP3K7-binding protein 3 isoform X1 [K12793]
* ikbkg (117732959): NF-kappa-B essential modulator isoform X1 [K07210]
* 117748347: inhibitor of nuclear factor kappa-B kinase subunit alpha-like [K04467; EC 2.7.11.10]
* 117744348: inhibitor of nuclear factor kappa-B kinase subunit alpha-like isoform X1 [K04467; EC 2.7.11.10]
* ikbkb (117736821): LOW QUALITY PROTEIN: inhibitor of nuclear factor kappa-B kinase subunit beta [K07209; EC 2.7.11.10]
* nfkbiaa (117727519): nuclear factor of kappa light polypeptide gene enhancer in B-cells inhibitor, alpha a [K04734]
* nfkbiab (117751264): nuclear factor of kappa light polypeptide gene enhancer in B-cells inhibitor, alpha b [K04734]
* nfkb1 (117737787): nuclear factor NF-kappa-B p105 subunit [K02580]
* rela (117747396): transcription factor p65 isoform X1 [K04735]
* nod1 (117728004): nucleotide-binding oligomerization domain-containing protein 1 isoform X1 [K08727]
* hsp90aa1.2 (117727014): heat shock protein 90, alpha (cytosolic), class A member 1, tandem duplicate 2 [K04079]
* hsp90aa1.1 (117727016): heat shock protein HSP 90-alpha 1 [K04079]
* hsp90ab1 (117727060): heat shock protein HSP 90-beta isoform X1 [K04079]
* hsp90b1 (117732103): endoplasmin [K09487]
* 117745930: receptor-interacting serine/threonine-protein kinase 2-like isoform X1 [K08846; EC 2.7.11.1]
* cse1l (117731021): LOW QUALITY PROTEIN: exportin-2 [K18423]
* kpna1 (117749908): importin subunit alpha-5 [K23940]
* kpna3 (117750244): importin subunit alpha-4 [K23583]
* kpna4 (117741677): importin subunit alpha-3 [K23583]
* rps3 (117728122): 40S ribosomal protein S3 [K02985]
* hrasb (117732119): HRas proto-oncogene, GTPase b [K02833]
* raf1a (117733950): raf-1 proto-oncogene, serine/threonine kinase a isoform X1 [K04366; EC 2.7.11.1]
* map2k1 (117732847): dual specificity mitogen-activated protein kinase kinase 1 isoform X1 [K04368; EC 2.7.12.2]
* map2k2b (117746647): LOW QUALITY PROTEIN: dual specificity mitogen-activated protein kinase kinase 2b [K04369; EC 2.7.12.2]
* map2k2a (117729985): dual specificity mitogen-activated protein kinase kinase 2a [K04369; EC 2.7.12.2]
* mapk1 (117736137): mitogen-activated protein kinase 1 [K04371; EC 2.7.11.24]
* mapk3 (117735491): mitogen-activated protein kinase 3 [K04371; EC 2.7.11.24]
* map2k6 (117748744): dual specificity mitogen-activated protein kinase kinase 6 [K04433; EC 2.7.12.2]
* 117735377: dual specificity mitogen-activated protein kinase kinase 6 isoform X1 [K04433; EC 2.7.12.2]
* mapk14b (117731084): mitogen-activated protein kinase 14B isoform X1 [K04441; EC 2.7.11.24]
* 117726208: mitogen-activated protein kinase 11-like isoform X1 [K04441; EC 2.7.11.24]
* mapk12b (117726295): mitogen-activated protein kinase 12b isoform X1 [K04441; EC 2.7.11.24]
* mapk12a (117732507): mitogen-activated protein kinase 12 isoform X1 [K04441; EC 2.7.11.24]
* zgc:171775 (117733162): STKc_p38 domain-containing protein [K04441; EC 2.7.11.24]
* mapk14a (117734021): mitogen-activated protein kinase 14A isoform X1 [K04441; EC 2.7.11.24]
* mapk13 (117734164): mitogen-activated protein kinase 13 [K04441; EC 2.7.11.24]
* 117749226: dual specificity mitogen-activated protein kinase kinase 4-like [K04430; EC 2.7.12.2]
* map2k4a (117735077): dual specificity mitogen-activated protein kinase kinase 4a isoform X1 [K04430; EC 2.7.12.2]
* map2k7 (117735363): dual specificity mitogen-activated protein kinase kinase 7 isoform X1 [K04431; EC 2.7.12.2]
* mapk8b (117748413): mitogen-activated protein kinase 8 isoform X1 [K04440; EC 2.7.11.24]
* mapk9 (117737372): mitogen-activated protein kinase 9 [K04440; EC 2.7.11.24]
* mapk8a (117743832): mitogen-activated protein kinase 8 isoform X1 [K04440; EC 2.7.11.24]
* mapk10 (117740127): mitogen-activated protein kinase 10 isoform X1 [K04440; EC 2.7.11.24]
* fosaa (117725194): proto-oncogene c-Fos [K04379]
* 117727586: proto-oncogene c-Fos-like [K04379]
* fosab (117727588): v-fos FBJ murine osteosarcoma viral oncogene homolog Ab [K04379]
* june (117740649): junE proto-oncogene, AP-1 transcription factor subunit [K04448]
* jun (117746578): transcription factor AP-1 [K04448]
* 117736885: interleukin 1 beta [K04519]
* 117739248: interleukin 6 [K05405]
* cxcl8a (117737801): interleukin-8 isoform X1 [K10030]
* cxcl19 (117747746): C-X-C motif chemokine 19 [K10030]
* 117747747: interleukin 8 [K10030]
* 117738892: catenin beta 1 [K02105]
* ctnnb1 (117745083): catenin beta-1 [K02105]
* tcf7 (117742499): transcription factor 7 isoform X1 [K02620]
* tcf7l1b (117736417): transcription factor 7-like 1-B isoform X1 [K04490]
* 117740101: transcription factor 7-like 1-A [K04490]
* tcf7l2 (117748491): LOW QUALITY PROTEIN: transcription factor 7-like 2 [K04491]
* lef1 (117733594): lymphoid enhancer-binding factor 1 [K04492]
* myca (117749293): transcriptional regulator Myc-A [K04377]
* pkn1a (117738971): serine/threonine-protein kinase N1 isoform X1 [K06071; EC 2.7.11.13]
* 117734731: serine/threonine-protein kinase N1-like isoform X1 [K06071; EC 2.7.11.13]
* fbxo22 (117750257): F-box only protein 22 [K10302]
* skp1 (117743043): S-phase kinase-associated protein 1 [K03094]
* tnfrsf1a (117745471): tumor necrosis factor receptor superfamily member 1A [K03158]
* si:ch211-112c15.8 (117734050): LOW QUALITY PROTEIN: tumor necrosis factor receptor superfamily member 25 [K03158]
* traf2a (117735999): TNF receptor-associated factor 2 [K03173; EC 2.3.2.27]
* traf2b (117740351): LOW QUALITY PROTEIN: TNF receptor-associated factor 2 [K03173; EC 2.3.2.27]
* 117740886: TNF receptor-associated factor 2-like [K03173; EC 2.3.2.27]
* tradd (117750749): tumor necrosis factor receptor type 1-associated DEATH domain protein [K03171]
* birc2 (117743263): baculoviral IAP repeat-containing protein 2 isoform X1 [K16060]
* ripk1l (117746125): receptor-interacting serine/threonine-protein kinase 1 isoform X1 [K02861; EC 2.7.11.1]
* 117738814: LOW QUALITY PROTEIN: glyceraldehyde-3-phosphate dehydrogenase-like [K00134; EC 1.2.1.12]
* gapdh (117745477): glyceraldehyde-3-phosphate dehydrogenase [K00134; EC 1.2.1.12]
* tnfsf10 (117749953): tumor necrosis factor ligand superfamily member 10 [K04721]
* 117751134: tumor necrosis factor ligand superfamily member 10 [K04721]
* hdr (117735912): hematopoietic death receptor isoform X1 [K04722]
* tnfrsfa (117740781): tumor necrosis factor receptor superfamily, member a [K04722]
* fadd (117747456): FAS-associated death domain protein [K02373]
* casp10 (117750208): caspase-8 isoform X1 [K04398; EC 3.4.22.61]
* casp8 (117746198): caspase-8 [K04398; EC 3.4.22.61]
* 117746199: caspase 8 [K04398; EC 3.4.22.61]
* 117732832: receptor-interacting serine/threonine-protein kinase 3-like isoform X1 [K08847; EC 2.7.11.1]
* ripk3 (117747537): receptor-interacting serine/threonine-protein kinase 3 isoform X1 [K08847; EC 2.7.11.1]
* zgc:153993 (117725985): apoptosis regulator BAX [K02159]
* 117734463: apoptosis regulator BAX-like [K02159]
* 117744473: cytochrome c [K08738]
* 117750947: cytochrome c [K08738]
* 117739467: cytochrome c [K08738]
* bcl2b (117746625): apoptosis regulator Bcl-2 [K02161]
* casp3a (117730679): caspase-3a [K02187; EC 3.4.22.56]
* 117737645: caspase 3 [K02187; EC 3.4.22.56]
* casp7 (117748561): caspase-7 [K04397; EC 3.4.22.60]
* 117740104: caspase 7 [K04397; EC 3.4.22.60]
* 117727493: rho-related GTP-binding protein RhoB-like [K07856]
* rhoh (117739317): rho-related GTP-binding protein RhoH [K07873]
* 117742397: RAC-beta serine/threonine-protein kinase-like [K04456; EC 2.7.11.1]
* 117743684: RAC-gamma serine/threonine-protein kinase isoform X1 [K04456; EC 2.7.11.1]
* akt3b (117732835): RAC-gamma serine/threonine-protein kinase [K04456; EC 2.7.11.1]
* akt1 (117751396): RAC-alpha serine/threonine-protein kinase isoform X1 [K04456; EC 2.7.11.1]
* akt2 (117741120): RAC-beta serine/threonine-protein kinase [K04456; EC 2.7.11.1]
* 117732595: mixed lineage kinase domain-like protein isoform X1 [K08849; EC 2.7.11.1]
* txnb (117747457): thioredoxin [K03671]
* txn2 (117735534): thioredoxin, mitochondrial [K03671]
* pycard (117728246): apoptosis-associated speck-like protein containing a CARD [K12799]
* 117728247: apoptosis-associated speck-like protein containing a CARD [K12799]
* 117741247: caspase-1-like isoform X1 [K01370; EC 3.4.22.36]

Compounds on the reference map, across all species
Lipopolysaccharide; 1-Phosphatidyl-D-myo-inositol; 1-Phosphatidyl-1D-myo-inositol 3-phosphate; Phosphatidylinositol-3,4,5-trisphosphate; 1-Phosphatidyl-1D-myo-inositol 3,4-bisphosphate

This pathway is Salmonella infection - Cyclopterus lumpus (lumpfish).
KEGG pathway clum05132
Class: Human Diseases > Infectious disease: bacterial

Salmonella infection usually presents as a self-limiting gastroenteritis or the more severe typhoid fever and bacteremia. The common disease-causing Salmonella species in human is a single species, Salmonella enterica, which has numerous serovars. Following intestinal colonization Salmonella inject effector proteins into the host cells using a type III secretion system (T3SS), T3SS1. Then a small group of effector proteins induce rearrangement of the actin cytoskeleton resulting in membrane ruffles and rapid internalization of the bacteria.The T3SS2 is responsible for translocating effector proteins that direct Salmonella-containing vacuole (SCV) maturation. The majority of the bacteria are known to survive and replicate in SCV.

Related pathways
* MAPK signaling pathway; Apoptosis; Necroptosis; NOD-like receptor signaling pathway
